Protoporphyrin-IX biosynthesis in Euzebya pacifica

Class: Porphyrin-containing compound metabolism. Proteins placed by automatic annotation (unreviewed entries).

Sub-pathway: 5-aminolevulinate from L-glutamyl-tRNA(Glu)
Step 1 of 2: glutamyl-tRNA reductase (EC 1.2.1.70). Genes: hemA (DVS28_a4638, A0A346Y4A2)
  (S)-4-amino-5-oxopentanoate + tRNA(Glu) + NADP(+) = L-glutamyl-tRNA(Glu) + NADPH + H(+) [RHEA:12344]
Step 2 of 2: glutamate-1-semialdehyde 2,1-aminomutase (EC 5.4.3.8). Genes: hemL (DVS28_a4629, A0A346Y493)
  (S)-4-amino-5-oxopentanoate = 5-aminolevulinate [RHEA:14265]

Sub-pathway: coproporphyrinogen-III from 5-aminolevulinate
Step 1 of 4: porphobilinogen synthase (EC 4.2.1.24). Genes: DVS28_a2366 (A0A346XXV0)
  2 5-aminolevulinate = porphobilinogen + 2 H2O + H(+) [RHEA:24064]
